RNA processing > RNA modification > tRNA methylation > tRNA guanosine-methyltransferase (TRM10)
Ananas comosus, MapMan bin assignment (PLAZA 5.0)

Identifier: 16.5.7.11
Parent bin: RNA processing > RNA modification > tRNA methylation

Genes assigned to this bin (1):
- LOC109706490 (tRNA methyltransferase 10 homolog A)
